Tryptophan metabolism - Burkholderia arboris
KEGG pathway bari00380
Organism: Burkholderia arboris (Prokaryotes > Bacteria > Betaproteobacteria > Burkholderia)
Projected from a reference pathway through KEGG orthologs, so not all of it need apply to this organism.
Class: Metabolism > Amino acid metabolism

Tryptophan metabolism, tryptophan => kynurenine => 2-aminomuconate (module M00038, partly present):
Step 1: L-Tryptophan => L-Formylkynurenine. L-Tryptophan + Oxygen <=> L-Formylkynurenine (R00678, EC 1.13.11.11). Catalysed by tryptophan 2,3-dioxygenase: kynA (NLX30_15085).
Step 2: L-Formylkynurenine => L-Kynurenine. L-Formylkynurenine + H2O <=> Formate + L-Kynurenine (R01959, EC 3.5.1.9). Catalysed by arylformamidase: kynB (NLX30_15075).
Step 3: L-Kynurenine => 3-Hydroxy-L-kynurenine. Reaction R01960. No gene is listed for this step.
Step 4: 3-Hydroxy-L-kynurenine => 3-Hydroxyanthranilate. 3-Hydroxy-L-kynurenine + H2O <=> 3-Hydroxyanthranilate + L-Alanine (R02668, EC 3.7.1.3). Catalysed by kynureninase: kynU (NLX30_15080), kynU (NLX30_35170).
Step 5: 3-Hydroxyanthranilate => 2-Amino-3-carboxymuconate semialdehyde. 3-Hydroxyanthranilate + Oxygen <=> 2-Amino-3-carboxymuconate semialdehyde (R02665, EC 1.13.11.6). Catalysed by 3-hydroxyanthranilate 3,4-dioxygenase: NLX30_35160.
Step 6: 2-Amino-3-carboxymuconate semialdehyde => 2-Aminomuconate semialdehyde. 2-Amino-3-carboxymuconate semialdehyde <=> 2-Aminomuconate semialdehyde + CO2 (R04323, EC 4.1.1.45). Catalysed by aminocarboxymuconate-semialdehyde decarboxylase: NLX30_35165.
Step 7: 2-Aminomuconate semialdehyde => 2-Aminomuconate. 2-Aminomuconate semialdehyde + NAD+ + H2O <=> 2-Aminomuconate + H+ + NADH (R03889, EC 1.2.1.32). Catalysed by aminomuconate-semialdehyde/2-hydroxymuconate-6-semialdehyde dehydrogenase: NLX30_35130.

Further reactions:
* 3-Hydroxyanthranilate => Cinnavalininate. 2 3-Hydroxyanthranilate + 4 Oxygen <=> Cinnavalininate + 2 Superoxide + 2 Hydrogen peroxide + 2 H+ (R02670, EC 1.11.1.21, 1.11.1.6). Catalysed by catalase: NLX30_00080, NLX30_33800; catalase-peroxidase: katG (NLX30_03505).
* Indole-3-acetaldehyde => Indole-3-acetate. Indole-3-acetaldehyde + NAD+ + H2O <=> Indole-3-acetate + NADH + H+ (R02678, EC 1.2.1.3). Catalysed by aldehyde dehydrogenase (NAD+): NLX30_10330, NLX30_14250, NLX30_35435, NLX30_37175, NLX30_37305, NLX30_37470.
* (Indol-3-yl)acetamide => Indole-3-acetate. (Indol-3-yl)acetamide + H2O <=> Indole-3-acetate + Ammonia (R03096, EC 3.5.1.4, 3.5.1.-). Catalysed by amidase: NLX30_01120, NLX30_15480, NLX30_19570, NLX30_20210, NLX30_28260, NLX30_32050, NLX30_34925, NLX30_37605; indoleacetamide hydrolase: iaaH (NLX30_38165).
* 3-Indoleacetonitrile => Indole-3-acetate. 3-Indoleacetonitrile + 2 H2O <=> Indole-3-acetate + Ammonia (R03093, EC 3.5.5.1). Catalysed by nitrilase: NLX30_03385.
* L-Formylkynurenine => Formylanthranilate. L-Formylkynurenine + H2O <=> Formylanthranilate + L-Alanine (R03936, EC 3.7.1.3). Catalysed by kynureninase: kynU.
* Formylanthranilate => Anthranilate. Formylanthranilate + H2O <=> Formate + Anthranilate (R00988, EC 3.5.1.9). Catalysed by arylformamidase: kynB.
* L-Kynurenine => Anthranilate. L-Kynurenine + H2O <=> Anthranilate + L-Alanine (R00987, EC 3.7.1.3). Catalysed by kynureninase: kynU.
* 3-Hydroxykynurenamine => 4,8-Dihydroxyquinoline. 3-Hydroxykynurenamine + Oxygen <=> 4,8-Dihydroxyquinoline + Ammonia + Hydrogen peroxide (R04907, EC 1.4.3.4). Catalysed by monoamine oxidase: NLX30_22120, NLX30_22175.
* 2-Oxoadipate => Glutaryl-CoA. 2-Oxoadipate + CoA + NAD+ <=> Glutaryl-CoA + CO2 + NADH + H+ (R01933, EC 1.2.1.-). Catalysed by dihydrolipoyl dehydrogenase: lpdA (NLX30_06380), lpdA (NLX30_08095), lpdA (NLX30_12480), lpdA (NLX30_28700); 2-oxoglutarate dehydrogenase E2 component (dihydrolipoamide succinyltransferase): odhB (NLX30_08090).
* Glutaryl-CoA => Crotonoyl-CoA. Glutaryl-CoA + Electron-transferring flavoprotein <=> Crotonoyl-CoA + Reduced electron-transferring flavoprotein + CO2 (R02488, EC 1.3.8.6). Catalysed by glutaryl-CoA dehydrogenase: NLX30_03985.
* Crotonoyl-CoA => (S)-3-Hydroxybutanoyl-CoA. (S)-3-Hydroxybutanoyl-CoA <=> Crotonoyl-CoA + H2O (R03026, EC 4.2.1.17). Catalysed by enoyl-CoA hydratase: NLX30_02555.
* Acetoacetyl-CoA => Acetyl-CoA. 2 Acetyl-CoA <=> CoA + Acetoacetyl-CoA (R00238, EC 2.3.1.9). Catalysed by acetyl-CoA C-acetyltransferase: NLX30_10580, NLX30_16060, NLX30_34325, NLX30_37210, NLX30_39010.
* 2-Aminomuconate => gamma-Oxalocrotonate. 2-Aminomuconate + H2O <=> gamma-Oxalocrotonate + Ammonia (R03887, EC 3.5.99.5). Catalysed by 2-aminomuconate deaminase: NLX30_35155.
* 5-Hydroxy-N-formylkynurenine => 5-Hydroxykynurenine. 5-Hydroxy-N-formylkynurenine + H2O <=> 5-Hydroxykynurenine + Formate (R04911, EC 3.5.1.9). Catalysed by arylformamidase: kynB.
* 5-Hydroxykynurenamine => 4,6-Dihydroxyquinoline. 5-Hydroxykynurenamine + H2O + Oxygen <=> 4,6-Dihydroxyquinoline + Ammonia + Hydrogen peroxide + H2O (R04908, EC 1.4.3.4). Catalysed by monoamine oxidase: NLX30_22120, NLX30_22175.
* Serotonin => 5-Hydroxyindoleacetaldehyde. Serotonin + H2O + Oxygen <=> 5-Hydroxyindoleacetaldehyde + Ammonia + Hydrogen peroxide (R02908, EC 1.4.3.4). Catalysed by monoamine oxidase: NLX30_22120, NLX30_22175.
* 5-Hydroxyindoleacetaldehyde => 5-Hydroxyindoleacetate. 5-Hydroxyindoleacetaldehyde + NAD+ + H2O <=> 5-Hydroxyindoleacetate + H+ + NADH (R04903, EC 1.2.1.3). Catalysed by aldehyde dehydrogenase (NAD+): NLX30_10330, NLX30_14250, NLX30_35435, NLX30_37175, NLX30_37305, NLX30_37470.
* Tryptamine => Indole-3-acetaldehyde. Tryptamine + H2O + Oxygen <=> Indole-3-acetaldehyde + Ammonia + Hydrogen peroxide (R02173, EC 1.4.3.4). Catalysed by monoamine oxidase: NLX30_22120, NLX30_22175.
